Organism: Helobdella robusta. Proteins placed by automatic annotation (unreviewed entries).

Member: Delta(14)-sterol reductase (EC 1.3.1.70). Genes: 20210627 (T1FP80)
  4,4-dimethyl-5alpha-cholesta-8,24-dien-3beta-ol + NADP(+) = 4,4-dimethyl-5alpha-cholesta-8,14,24-trien-3beta-ol + NADPH + H(+) [RHEA:18561]
Member: diphosphomevalonate decarboxylase (EC 4.1.1.33). Genes: 20210020 (T1FMH1)
  (R)-5-diphosphomevalonate + ATP = isopentenyl diphosphate + ADP + CO2 + phosphate [RHEA:23732]
Member: 7-dehydrocholesterol reductase (EC 1.3.1.21). Genes: 20215673 (T1G3M5)
  cholesterol + NADP(+) = 7-dehydrocholesterol + NADPH + H(+) [RHEA:23984]
  7-dehydrodesmosterol + NADPH + H(+) = desmosterol + NADP(+) [RHEA:46740]

Pathway: cholesterol biosynthesis (steroid biosynthesis) in Helobdella robusta.
